D-ribose 5-phosphate biosynthesis in Methanothermus fervidus DSM 2088

Class: Carbohydrate biosynthesis. Proteins placed by automatic annotation (unreviewed entries).

Member: 3-hexulose-6-phosphate synthase (EC 4.1.2.43); 5,6,7,8-tetrahydromethanopterin hydro-lyase (EC 4.2.1.147). Genes: fae-hps (Mfer_0572, E3GYI9)
  D-ribulose 5-phosphate + formaldehyde = D-arabino-hex-3-ulose 6-phosphate [RHEA:25201]
  5,6,7,8-tetrahydromethanopterin + formaldehyde = 5,10-methylenetetrahydromethanopterin + H2O [RHEA:24678]
